Pathway: Amino sugar and nucleotide sugar metabolism - Geomonas subterranea
KEGG pathway gsub00520
Organism: Geomonas subterranea (Prokaryotes > Bacteria > Thermodesulfobacteriota > Geomonas)
Projected from a reference pathway through KEGG orthologs, so not all of it need apply to this organism.
Class: Metabolism > Glycan biosynthesis and metabolism

GDP-D-Rha4N biosynthesis, Fru-6P => GDP-D-Rha4N (module M01006, complete in this genome)
1. D-Fructose 6-phosphate <=> D-Mannose 6-phosphate. D-Mannose 6-phosphate <=> D-Fructose 6-phosphate (R00772, EC 5.3.1.8). Catalysed by mannose-6-phosphate isomerase: KP001_11600.
2. D-Mannose 6-phosphate <=> D-Mannose 1-phosphate (R01818, EC 5.4.2.8). Catalysed by mannose-1-phosphate guanylyltransferase / phosphomannomutase: KP001_19935.
3. D-Mannose 1-phosphate <=> GDP-mannose. GTP + D-Mannose 1-phosphate <=> Diphosphate + GDP-mannose (R00885, EC 2.7.7.13). Catalysed by mannose-1-phosphate guanylyltransferase: KP001_11590; mannose-1-phosphate guanylyltransferase / phosphomannomutase: KP001_19935.
4. GDP-mannose => GDP-4-dehydro-6-deoxy-D-mannose. GDP-mannose <=> GDP-4-dehydro-6-deoxy-D-mannose + H2O (R00888, EC 4.2.1.47). Catalysed by GDPmannose 4,6-dehydratase: gmd (KP001_03170), gmd (KP001_20290).
5. GDP-4-dehydro-6-deoxy-D-mannose => GDP-4-amino-4,6-dideoxy-alpha-D-mannose. GDP-4-amino-4,6-dideoxy-alpha-D-mannose + 2-Oxoglutarate <=> GDP-4-dehydro-6-deoxy-D-mannose + L-Glutamate (R10460, EC 2.6.1.102). Catalysed by perosamine synthetase: KP001_03035.

UDP-Gal biosynthesis, Gal => UDP-Gal (module M00554, complete in this genome)
1. alpha-D-Galactose => alpha-D-Galactose 1-phosphate. ATP + alpha-D-Galactose <=> ADP + alpha-D-Galactose 1-phosphate (R01092, EC 2.7.1.6). Catalysed by galactokinase: galK (KP001_16965).
2. alpha-D-Galactose 1-phosphate <=> UDP-alpha-D-galactose. UDP-glucose + alpha-D-Galactose 1-phosphate <=> D-Glucose 1-phosphate + UDP-alpha-D-galactose (R00955, EC 2.7.7.12). Catalysed by UDPglucose--hexose-1-phosphate uridylyltransferase: galT (KP001_16975).

UDP-GlcA/GalA biosynthesis, UDP-Glc => UDP-GlcA => UDP-GalA (module M00999, complete in this genome)
1. UDP-glucose => UDP-glucuronate. UDP-glucose + H2O + 2 NAD+ <=> UDP-glucuronate + 2 NADH + 2 H+ (R00286, EC 1.1.1.22). Catalysed by UDPglucose 6-dehydrogenase: KP001_04815.
2. UDP-glucuronate <=> UDP-D-galacturonate (R01385, EC 5.1.3.6). Catalysed by UDP-glucuronate 4-epimerase: KP001_20270.

UDP-Galf biosynthesis, UDP-Glc => UDP-Galf (module M01004, complete in this genome)
1. UDP-glucose <=> UDP-alpha-D-galactose (R00291, EC 5.1.3.2). Catalysed by UDP-glucose 4-epimerase: galE (KP001_10985).
2. UDP-alpha-D-galactose <=> UDP-alpha-D-galactofuranose (R00505, EC 5.4.99.9). Catalysed by UDP-galactopyranose mutase: glf (KP001_16985).

UDP-MurNAc biosynthesis, Fru-6P => UDP-MurNAc (module M00995, partly present)
1. D-Fructose 6-phosphate => D-Glucosamine 6-phosphate. L-Glutamine + D-Fructose 6-phosphate <=> L-Glutamate + D-Glucosamine 6-phosphate (R00768, EC 2.6.1.16). Catalysed by glutamine---fructose-6-phosphate transaminase (isomerizing): glmS (KP001_15545).
2. D-Glucosamine 6-phosphate <=> alpha-D-Glucosamine 1-phosphate. Reaction R02060. No gene is listed for this step.
3. alpha-D-Glucosamine 1-phosphate => N-Acetyl-alpha-D-glucosamine 1-phosphate. Acetyl-CoA + alpha-D-Glucosamine 1-phosphate <=> CoA + N-Acetyl-alpha-D-glucosamine 1-phosphate (R05332, EC 2.3.1.157). Catalysed by bifunctional UDP-N-acetylglucosamine pyrophosphorylase / glucosamine-1-phosphate N-acetyltransferase: glmU (KP001_15550).
4. N-Acetyl-alpha-D-glucosamine 1-phosphate => UDP-N-acetyl-alpha-D-glucosamine. UTP + N-Acetyl-alpha-D-glucosamine 1-phosphate <=> Diphosphate + UDP-N-acetyl-alpha-D-glucosamine (R00416, EC 2.7.7.23). Catalysed by bifunctional UDP-N-acetylglucosamine pyrophosphorylase / glucosamine-1-phosphate N-acetyltransferase: glmU.
5. UDP-N-acetyl-alpha-D-glucosamine => UDP-N-acetyl-3-(1-carboxyvinyl)-D-glucosamine. Phosphoenolpyruvate + UDP-N-acetyl-alpha-D-glucosamine <=> UDP-N-acetyl-3-(1-carboxyvinyl)-D-glucosamine + Orthophosphate (R00660, EC 2.5.1.7). Catalysed by UDP-N-acetylglucosamine 1-carboxyvinyltransferase: murA (KP001_18550).
6. UDP-N-acetyl-3-(1-carboxyvinyl)-D-glucosamine => UDP-N-acetylmuramate. UDP-N-acetylmuramate + NAD+ <=> UDP-N-acetyl-3-(1-carboxyvinyl)-D-glucosamine + NADH + H+ (R03191, EC 1.3.1.98). Catalysed by UDP-N-acetylmuramate dehydrogenase: murB (KP001_10820), murB (KP001_13805). Alternatively: UDP-N-acetylmuramate + NADP+ <=> UDP-N-acetyl-3-(1-carboxyvinyl)-D-glucosamine + NADPH + H+ (R03192, EC 1.3.1.98). Catalysed by UDP-N-acetylmuramate dehydrogenase: murB.

UDP-Glc biosynthesis, Glc => UDP-Glc (module M00549, partly present)
1. alpha-D-Glucose => alpha-D-Glucose 6-phosphate. ATP + alpha-D-Glucose <=> ADP + alpha-D-Glucose 6-phosphate (R01786, EC 2.7.1.2). Catalysed by glucokinase: glk (KP001_06240); glucokinase: KP001_01040.
2. alpha-D-Glucose 6-phosphate <=> D-Glucose 1-phosphate. Reaction R00959. No gene is listed for this step.
3. D-Glucose 1-phosphate <=> UDP-glucose. UTP + D-Glucose 1-phosphate <=> Diphosphate + UDP-glucose (R00289, EC 2.7.7.9). Catalysed by UTP--glucose-1-phosphate uridylyltransferase: galU (KP001_02515).

Further reactions
  UDP-glucuronate => UDP-D-xylose. UDP-glucuronate <=> UDP-D-xylose + CO2 (R01384, EC 4.1.1.35). Catalysed by UDP-glucuronate decarboxylase: KP001_03010, KP001_04820.
  UDP-N-acetyl-alpha-D-glucosamine <=> UDP-N-acetyl-D-mannosamine (R00420, EC 5.1.3.14). Catalysed by UDP-N-acetylglucosamine 2-epimerase (non-hydrolysing): wecB (KP001_04370).
  Chitin => N-Acetyl-D-glucosamine. Chitin + H2O <=> N-Acetyl-D-glucosamine + Chitin (R01206, EC 3.2.1.14). Catalysed by chitinase: KP001_05080, KP001_07700.
  Chitin => Chitobiose. Chitin + H2O <=> Chitobiose + Chitin (R02334, EC 3.2.1.14). Catalysed by chitinase: KP001_05080, KP001_07700.
  alpha-D-Glucose 6-phosphate <=> beta-D-Fructose 6-phosphate (R02740, EC 5.3.1.9). Catalysed by glucose-6-phosphate isomerase: KP001_19865.
  alpha-D-Glucose 6-phosphate <=> D-Fructose 6-phosphate (R13199, EC 5.3.1.9). Catalysed by glucose-6-phosphate isomerase: KP001_19865.
  D-Glucose 1-phosphate <=> ADP-glucose. ATP + D-Glucose 1-phosphate <=> Diphosphate + ADP-glucose (R00948, EC 2.7.7.27). Catalysed by glucose-1-phosphate adenylyltransferase: glgC (KP001_20495).
  D-Glucose 1-phosphate <=> CDP-glucose. CTP + D-Glucose 1-phosphate <=> Diphosphate + CDP-glucose (R00956, EC 2.7.7.33). Catalysed by glucose-1-phosphate cytidylyltransferase: rfbF (KP001_03015).
  UDP-L-arabinose <=> UDP-L-arabinofuranose (R09009, EC 5.4.99.9). Catalysed by UDP-galactopyranose mutase: glf.
  D-Mannose => D-Mannose 6-phosphate. Protein N(pi)-phospho-L-histidine + D-Mannose <=> Protein histidine + D-Mannose 6-phosphate (R02630, EC 2.7.1.191). Catalysed by mannose PTS system EIIA component: KP001_20335.
  GDP-L-fucose <=> GDP-4-dehydro-6-deoxy-D-mannose. GDP-L-fucose + NADP+ <=> GDP-4-dehydro-6-deoxy-D-mannose + NADPH + H+ (R05692, EC 1.1.1.271). Catalysed by GDP-L-fucose synthase: KP001_03175, KP001_20295.
  D-Fructose => D-Fructose 6-phosphate. ATP + D-Fructose <=> ADP + D-Fructose 6-phosphate (R00760, EC 2.7.1.4). Catalysed by fructokinase: KP001_14595.

Other genes on the map
  neuC (KP001_18460): UDP-N-acetylglucosamine 2-epimerase (hydrolyzing) [K08068; EC 3.2.1.183]
  KP001_02995: nucleotide sugar dehydrogenase [K02474; EC 1.1.1.136, 1.1.1.-]
  KP001_03635: nucleotide sugar dehydrogenase [K02474; EC 1.1.1.136, 1.1.1.-]
  pseB (KP001_20240): UDP-N-acetylglucosamine 4,6-dehydratase (inverting) [K15894; EC 4.2.1.115]
  pseF (KP001_20250): pseudaminic acid cytidylyltransferase [K15899; EC 2.7.7.81]
  neuC (KP001_19670): UDP-N-acetylglucosamine 2-epimerase (hydrolyzing) [K18429; EC 3.2.1.184]
  KP001_18470: acylneuraminate cytidylyltransferase family protein [K18431; EC 2.7.7.82]
  KP001_19695: acylneuraminate cytidylyltransferase family protein [K18431; EC 2.7.7.82]
  rfbG (KP001_03020): CDP-glucose 4,6-dehydratase [K01709; EC 4.2.1.45]
  KP001_03400: NAD-dependent epimerase/dehydratase family protein [K12454; EC 5.1.3.10]

Modules complete in this genome
  UDP-Gal biosynthesis, Gal => UDP-Gal (M00554)
  UDP-GlcA/GalA biosynthesis, UDP-Glc => UDP-GlcA => UDP-GalA (M00999)
  GDP-D-Rha4N biosynthesis, Fru-6P => GDP-D-Rha4N (M01006)
  UDP-Galf biosynthesis, UDP-Glc => UDP-Galf (M01004)
  GDP-Man biosynthesis, Fru-6P => GDP-Man (M01000)
